Organism: Gracilibacillus dipsosauri. Proteins placed by automatic annotation (unreviewed entries).

Member: ribonucleoside-diphosphate reductase (EC 1.17.4.1). Genes: DLJ74_05985 (A0A317L3E8), DLJ74_05980 (A0A317L6Y3)
  a 2'-deoxyribonucleoside 5'-diphosphate + [thioredoxin]-disulfide + H2O = a ribonucleoside 5'-diphosphate + [thioredoxin]-dithiol [RHEA:23252]

Pathway: DNA replication (genetic information processing) in Gracilibacillus dipsosauri.
